Organism: Solanum lycopersicum
Source: MapMan bin assignment (PLAZA 5.0)

Glycosylation (69):
LOC101257751, LOC101259650, LOC101253606, Solyc02g085860.4, LOC101257856, Solyc09g010770.3, LOC101245960, LOC543789, LOC101249703, LOC101253853, LOC100529104, LOC101264537, LOC101267427, Solyc10g050230.3, LOC101264522, LOC101253423, Solyc06g060810.3, Solyc02g080180.1, Solyc06g059990.4, LOC101251511, Solyc05g006680.4, LOC101264378, LOC101264908, LOC101259924, Solyc07g014700.4,
Solyc06g074960.4, LOC101255206, LOC101256171, LOC101244457, CPT7, LOC101256748, DAD1, LOC101254412, LOC101262322, LOC101260693, LOC101264448, LOC101261146, Solyc07g021170.3, LOC101266287, CPT4, LOC101265028, Solyc05g015220.3, Solyc12g044760.3, Solyc01g110460.4, Solyc04g082670.4, LOC101247727, LOC101250361, LOC101255198, LOC101253890, CPT1,
LOC101250940, LOC101261758, LOC101244134, spy, LOC100529103, LOC101249721, LOC101244231, LOC101245405, LOC101249076, Solyc12g009810.3, gluII, LOC101265797, LOC101264614, LOC101247737, LOC101256652, FUT13, LOC101257812, Solyc05g051630.4, LOC101260457

Methylation (4):
- LOC101252203 (uncharacterized LOC101252203)
- LOC101263337 (protein arginine N-methyltransferase PRMT10)
- LOC101267014 (protein-S-isoprenylcysteine O-methyltransferase A)
- Solyc06g060670.4

Targeting peptide maturation (40):
LOC101252720 Solyc02g088700.4 LOC101259808 Solyc06g019200.4 LOC101260768 Solyc03g005740.3 LOC101267880 LOC101263173 LOC101250277 LOC101255215 LOC101261270 Solyc06g016760.3 LOC101262891 LOC101249291 LOC101257542 Solyc04g072110.4 LOC101255908 LOC101249800 LOC101266091 Solyc02g070870.4 LOC101247955 LOC101252708 LOC101268198 LOC101250549 Solyc10g081230.3
Solyc01g009443.1 LOC101254520 Solyc02g071190.4 LOC101249370 Solyc05g012480.4 LOC101262797 LOC101252725 LOC101254340 LOC101263503 LOC101253359 LOC101262892 LOC101263777 LOC101255676 LOC101258684 Solyc04g079550.4

Cysteine disulfide formation (20):
LOC101249724, SPA, LOC101257830, LOC101247779, LOC101244079, LOC101246644, LOC101260586, LOC101244123, LOC101266349, LOC101248377, Solyc06g005940.3, LOC101257163, LOC101263280, VKOR, LOC101262499, LOC101247321, LOC101252596, Solyc06g060290.4, Solyc11g069690.3, Solyc06g075210.4

Folding (46):
FKBP17-1, FKBP15-3, FKBP16-4, LOC101255076, FKBP16-3, LOC101254541, TIG, LOC101258772, LOC101253904, LOC101250363, LOC101268431, Solyc11g033284.1, Solyc11g006070.3, LOC101249229, LOC101251604, Solyc04g082660.2, FKBP20-1, LOC101245283, LOC101261768, LOC101246897, FKBP13, FKBP62b, FKBP43, CyP, FKBP20-2,
Solyc03g119150.4, Solyc09g065720.4, FKBP15-2, FKBP53, LOC101244531, LOC101259174, FKBP62c, LOC101255407, Solyc02g090480.4, LOC101262058, LOC101263049, FKBP62a, Solyc08g067090.4, FKBP12, FKBP16-1, Solyc04g054520.3, LOC101245005, LOC101255071, FKBP65, LOC101253156, FKBP72

Acetylation (14):
- LOC101245569 (uncharacterized LOC101245569)
- LOC101245630 (N-terminal acetyltransferase A complex auxiliary subunit NAA15)
- LOC101245855 (acyl-CoA N-acyltransferases (NAT) superfamily protein)
- LOC101254396 (N-terminal acetyltransferase B complex catalytic subunit NAA20)
- LOC101259670 (N-terminal acetyltransferase A complex subunit NAA10)
- LOC101264709 (histone acetyltransferase MCC1)
- LOC101266164 (N-alpha-acetyltransferase MAK3)
- LOC101267815 (uncharacterized LOC101267815)
- Solyc04g025230.1
- Solyc04g025240.2
- Solyc06g066790.3
- Solyc07g007810.3
- Solyc09g057910.3
- Solyc09g057920.3

Lipidation (31):
Solyc08g076550.3, Solyc03g117650.4, Solyc09g059600.4, LOC101264849, LOC101250557, Solyc02g081610.3, LOC101244104, LOC101245572, LOC101248350, LOC101249586, Solyc05g010730.3, LOC101256985, LOC101250000, LOC101262194, LOC101252969, LOC101247132, LOC101246849, LOC101263319, LOC101254419, LOC101253326, Solyc02g067820.4, Solyc02g086870.4, Solyc07g006330.2, FTA, LOC101253473,
LOC101244825, LOC101254228, LOC101246235, LOC101265988, LOC101255565, Solyc07g014610.4

Phosphorylation (1032):
ABC1K1, ABI2, Adi3, cdc2A-2, cdkB1, cdkB2, CDKC, CDPK1, CDPK2, Cf-10, CIPK11, CIPK2, CIPK6, CLV1, cpk1, CTR1, CTR4, CURL3, DIG3, GAL83, LecRK, LecRK-IV, LecRK-VIII, LecRK-XI, LePK4,
LOC100191119, LOC100316879, LOC100736537, LOC100736538, LOC101055527, LOC101055536, LOC101055581, LOC101055582, LOC101055603, LOC101243716, LOC101243723, LOC101243729, LOC101243743, LOC101243777, LOC101243821, LOC101243824, LOC101243862, LOC101243894, LOC101243899, LOC101243937, LOC101243974, LOC101244003, LOC101244097, LOC101244115, LOC101244183,
LOC101244232, LOC101244235, LOC101244247, LOC101244281, LOC101244329, LOC101244333, LOC101244391, LOC101244394, LOC101244427, LOC101244446, LOC101244537, LOC101244640, LOC101244663, LOC101244667, LOC101244686, LOC101244698, LOC101244735, LOC101244750, LOC101244788, LOC101244817, LOC101244838, LOC101244945, LOC101244964, LOC101244969, LOC101244973,
LOC101244978, LOC101245018, LOC101245026, LOC101245047, LOC101245104, LOC101245114, LOC101245189, LOC101245258, LOC101245331, LOC101245411, LOC101245485, LOC101245552, LOC101245555, LOC101245581, LOC101245637, LOC101245655, LOC101245672, LOC101245728, LOC101245740, LOC101245779, LOC101245786, LOC101245800, LOC101245818, LOC101245853, LOC101245854,
LOC101245881, LOC101246005, LOC101246027, LOC101246108, LOC101246110, LOC101246129, LOC101246136, LOC101246150, LOC101246189, LOC101246245, LOC101246329, LOC101246352, LOC101246356, LOC101246359, LOC101246404, LOC101246467, LOC101246542, LOC101246543, LOC101246565, LOC101246580, LOC101246632, LOC101246645, LOC101246714, LOC101246754, LOC101246766,
LOC101246833, LOC101246914, LOC101247003, LOC101247005, LOC101247014, LOC101247016, LOC101247018, LOC101247097, LOC101247164, LOC101247187, LOC101247216, LOC101247262, LOC101247315, LOC101247359, LOC101247387, LOC101247430, LOC101247434, LOC101247455, LOC101247469, LOC101247525, LOC101247544, LOC101247564, LOC101247623, LOC101247640, LOC101247723,
LOC101247741, LOC101247744, LOC101247820, LOC101247920, LOC101247929, LOC101248025, LOC101248189, LOC101248232, LOC101248252, LOC101248263, LOC101248292, LOC101248422, LOC101248435, LOC101248440, LOC101248451, LOC101248452, LOC101248465, LOC101248565, LOC101248571, LOC101248583, LOC101248586, LOC101248670, LOC101248733, LOC101248738, LOC101248763,
LOC101248792, LOC101248827, LOC101248903, LOC101248906, LOC101248913, LOC101248921, LOC101248930, LOC101248989, LOC101249019, LOC101249039, LOC101249132, LOC101249257, LOC101249304, LOC101249348, LOC101249363, LOC101249399, LOC101249420, LOC101249463, LOC101249495, LOC101249551, LOC101249577, LOC101249585, LOC101249608, LOC101249695, LOC101249711,
LOC101249718, LOC101249768, LOC101249770, LOC101249794, LOC101249805, LOC101249862, LOC101249929, LOC101249955, LOC101249988, LOC101249989, LOC101250181, LOC101250261, LOC101250273, LOC101250367, LOC101250368, LOC101250403, LOC101250433, LOC101250435, LOC101250476, LOC101250520, LOC101250536, LOC101250569, LOC101250579, LOC101250601, LOC101250622,
LOC101250670, LOC101250736, LOC101250738, LOC101250763, LOC101250851, LOC101250873, LOC101250910, LOC101250942, LOC101251015, LOC101251040, LOC101251048, LOC101251060, LOC101251143, LOC101251148, LOC101251153, LOC101251157, LOC101251218, LOC101251258, LOC101251319, LOC101251329, LOC101251345, LOC101251432, LOC101251498, LOC101251512, LOC101251533,
LOC101251538, LOC101251600, LOC101251646, LOC101251660, LOC101251680, LOC101251747, LOC101251803, LOC101251917, LOC101251924, LOC101251957, LOC101251977, LOC101252042, LOC101252056, LOC101252068, LOC101252213, LOC101252259, LOC101252330, LOC101252371, LOC101252374, LOC101252414, LOC101252437, LOC101252462, LOC101252501, LOC101252554, LOC101252561,
LOC101252563, LOC101252632, LOC101252694, LOC101252773, LOC101252803, LOC101252849, LOC101252910, LOC101252911, LOC101252935, LOC101252994, LOC101253040, LOC101253104, LOC101253125, LOC101253143, LOC101253154, LOC101253161, LOC101253190, LOC101253215, LOC101253269, LOC101253351, LOC101253402, LOC101253412, LOC101253417, LOC101253462, LOC101253498,
LOC101253529, LOC101253535, LOC101253582, LOC101253586, LOC101253604, LOC101253697, LOC101253712, LOC101253764, LOC101254001, LOC101254034, LOC101254179, LOC101254208, LOC101254257, LOC101254270, LOC101254442, LOC101254496, LOC101254531, LOC101254558, LOC101254612, LOC101254698, LOC101254823, LOC101254846, LOC101254863, LOC101254919, LOC101255019,
LOC101255020, LOC101255080, LOC101255081, LOC101255091, LOC101255118, LOC101255123, LOC101255137, LOC101255141, LOC101255217, LOC101255229, LOC101255255, LOC101255270, LOC101255277, LOC101255331, LOC101255379, LOC101255396, LOC101255400, LOC101255414, LOC101255437, LOC101255467, LOC101255469, LOC101255483, LOC101255500, LOC101255579, LOC101255608,
LOC101255686, LOC101255701, LOC101255722, LOC101255811, LOC101256020, LOC101256046, LOC101256057, LOC101256096, LOC101256099, LOC101256105, LOC101256183, LOC101256200, LOC101256215, LOC101256293, LOC101256297, LOC101256338, LOC101256440, LOC101256452, LOC101256491, LOC101256500, LOC101256534, LOC101256593, LOC101256623, LOC101256659, LOC101256823,
LOC101256827, LOC101256867, LOC101256887, LOC101256934, LOC101256968, LOC101256991, LOC101257003, LOC101257017, LOC101257025, LOC101257062, LOC101257069, LOC101257072, LOC101257085, LOC101257170, LOC101257219, LOC101257245, LOC101257252, LOC101257290, LOC101257311, LOC101257348, LOC101257402, LOC101257407, LOC101257454, LOC101257484, LOC101257492,
LOC101257552, LOC101257585, LOC101257591, LOC101257630, LOC101257686, LOC101257694, LOC101257732, LOC101257754, LOC101257762, LOC101257779, LOC101257791, LOC101257861, LOC101257866, LOC101257944, LOC101258032, LOC101258071, LOC101258134, LOC101258260, LOC101258308, LOC101258336, LOC101258387, LOC101258453, LOC101258488, LOC101258561, LOC101258589,
LOC101258609, LOC101258671, LOC101258688, LOC101258727, LOC101258749, LOC101258826, LOC101258857, LOC101258862, LOC101258930, LOC101259033, LOC101259061, LOC101259169, LOC101259335, LOC101259375, LOC101259380, LOC101259381, LOC101259394, LOC101259404, LOC101259436, LOC101259509, LOC101259524, LOC101259529, LOC101259540, LOC101259548, LOC101259612,
LOC101259689, LOC101259692, LOC101259816, LOC101259886, LOC101259887, LOC101259925, LOC101259941, LOC101259992, LOC101260038, LOC101260053, LOC101260071, LOC101260188, LOC101260206, LOC101260223, LOC101260240, LOC101260276, LOC101260339, LOC101260372, LOC101260391, LOC101260535, LOC101260541, LOC101260543, LOC101260579, LOC101260587, LOC101260838,
LOC101260905, LOC101260913, LOC101260944, LOC101261107, LOC101261122, LOC101261326, LOC101261377, LOC101261424, LOC101261432, LOC101261471, LOC101261474, LOC101261479, LOC101261508, LOC101261560, LOC101261579, LOC101261584, LOC101261589, LOC101261720, LOC101261733, LOC101261739, LOC101261859, LOC101261873, LOC101261889, LOC101261950, LOC101261952,
LOC101262005, LOC101262013, LOC101262034, LOC101262073, LOC101262078, LOC101262107, LOC101262160, LOC101262200, LOC101262201, LOC101262241, LOC101262268, LOC101262286, LOC101262305, LOC101262339, LOC101262392, LOC101262464, LOC101262493, LOC101262498, LOC101262500, LOC101262583, LOC101262628, LOC101262633, LOC101262634, LOC101262650, LOC101262662,
LOC101262698, LOC101262703, LOC101262789, LOC101262828, LOC101262835, LOC101262839, LOC101262865, LOC101262877, LOC101262905, LOC101262918, LOC101262971, LOC101263004, LOC101263033, LOC101263042, LOC101263063, LOC101263076, LOC101263087, LOC101263118, LOC101263165, LOC101263176, LOC101263221, LOC101263242, LOC101263252, LOC101263279, LOC101263283,
LOC101263332, LOC101263367, LOC101263409, LOC101263452, LOC101263465, LOC101263506, LOC101263638, LOC101263667, LOC101263702, LOC101263744, LOC101263751, LOC101263787, LOC101263809, LOC101263832, LOC101263835, LOC101263840, LOC101263886, LOC101264008, LOC101264083, LOC101264176, LOC101264274, LOC101264309, LOC101264315, LOC101264330, LOC101264342,
LOC101264353, LOC101264367, LOC101264391, LOC101264400, LOC101264408, LOC101264421, LOC101264440, LOC101264441, LOC101264465, LOC101264555, LOC101264593, LOC101264664, LOC101264704, LOC101264781, LOC101264787, LOC101264824, LOC101264833, LOC101264970, LOC101264991, LOC101265048, LOC101265052, LOC101265066, LOC101265073, LOC101265128, LOC101265211,
LOC101265257, LOC101265279, LOC101265320, LOC101265327, LOC101265334, LOC101265336, LOC101265354, LOC101265359, LOC101265419, LOC101265432, LOC101265454, LOC101265455, LOC101265487, LOC101265495, LOC101265518, LOC101265519, LOC101265539, LOC101265560, LOC101265582, LOC101265629, LOC101265650, LOC101265713, LOC101265742, LOC101265746, LOC101265759,
LOC101265796, LOC101265921, LOC101265949, LOC101265959, LOC101265972, LOC101266127, LOC101266152, LOC101266247, LOC101266261, LOC101266316, LOC101266357, LOC101266360, LOC101266384, LOC101266408, LOC101266437, LOC101266471, LOC101266497, LOC101266518, LOC101266531, LOC101266575, LOC101266620, LOC101266628, LOC101266653, LOC101266718, LOC101266726,
LOC101266801, LOC101266803, LOC101266897, LOC101266899, LOC101267109, LOC101267121, LOC101267167, LOC101267244, LOC101267250, LOC101267445, LOC101267452, LOC101267464, LOC101267610, LOC101267684, LOC101267686, LOC101267711, LOC101267728, LOC101267733, LOC101267788, LOC101267790, LOC101267906, LOC101267907, LOC101267937, LOC101268006, LOC101268059,
LOC101268082, LOC101268104, LOC101268163, LOC101268186, LOC101268207, LOC101268228, LOC101268335, LOC101268362, LOC101268425, LOC101268442, LOC101268484, LOC101268522, LOC101268542, LOC101268564, LOC101268620, LOC101268631, LOC101268637, LOC101268698, LOC101268702, LOC101268703, LOC101268747, LOC101268768, LOC101268818, LOC101268851, LOC104644323,
LOC104645857, LOC104645860, LOC104645871, LOC104646606, LOC104647128, LOC104647166, LOC104647168, LOC104648543, LOC104648558, LOC104649046, LOC104649311, LOC104649482, LOC104649510, LOC109120363, LOC109120785, LOC109120786, LOC109121373, LOC115900862, LOC138337131, LOC138338311, LOC138341819, LOC138341837, LOC138349090, LOC543561, LOC543567,
LOC543684, LOC543833, LOC543870, LOC543924, LYK1, LYK10, Lyk13, Lyk2, Lyk3, Lyk7, Lyk9, MAPK10, MAPK12, MAPK14, MAPK16, MAPK4, MAPK5, MAPK6, MAPK7, MAPK8, MAPKKKalpha, MAPKKKe, mek1, MKK2, MKK3,
MKK4, MPK2, MPK3, MPK9, mpka1;1, MRLK1, Pdk1, PHOT2, Pic1, PK5, PORK1, PP2Ac1, PP2Ac2, PP2C-1, PP2C-2, PPCK1, PRK1, PRK2, PRK3, Pti1, Pto, SERK3A, SERK3B, Sip1, SNF1,
Solyc01g005030.4, Solyc01g006730.4, Solyc01g007960.3, Solyc01g007970.2, Solyc01g007980.4, Solyc01g008140.4, Solyc01g008870.1, Solyc01g009280.4, Solyc01g010780.4, Solyc01g058590.1, Solyc01g059910.2, Solyc01g060080.4, Solyc01g060090.1, Solyc01g074010.4, Solyc01g080880.4, Solyc01g081290.4, Solyc01g087460.3, Solyc01g088740.4, Solyc01g094830.4, Solyc01g095550.2, Solyc01g096170.4, Solyc01g098980.4, Solyc01g100090.1, Solyc01g102680.4, Solyc01g102700.4,
Solyc01g107300.4, Solyc01g111790.2, Solyc01g112250.4, Solyc02g031790.3, Solyc02g032820.3, Solyc02g067780.3, Solyc02g068660.3, Solyc02g069970.4, Solyc02g070000.4, Solyc02g071800.3, Solyc02g071810.4, Solyc02g071820.4, Solyc02g071860.4, Solyc02g071930.2, Solyc02g072070.4, Solyc02g072400.1, Solyc02g072480.4, Solyc02g078170.3, Solyc02g079550.3, Solyc02g079570.4, Solyc02g079710.4, Solyc02g080010.2, Solyc02g081040.4, Solyc02g081050.4, Solyc02g081070.4,
Solyc02g082490.4, Solyc02g084370.2, Solyc02g084400.4, Solyc02g086270.4, Solyc02g086790.4, Solyc02g089900.1, Solyc02g094380.3, Solyc02g094570.3, Solyc02g150128.1, Solyc03g006030.4, Solyc03g006080.4, Solyc03g006100.4, Solyc03g006720.1, Solyc03g006730.3, Solyc03g006770.4, Solyc03g006890.3, Solyc03g006930.3, Solyc03g006940.3, Solyc03g006950.3, Solyc03g006960.4, Solyc03g019830.4, Solyc03g026040.4, Solyc03g044160.3, Solyc03g059020.3, Solyc03g059070.4,
Solyc03g062660.4, Solyc03g064010.4, Solyc03g080060.1, Solyc03g083510.4, Solyc03g093330.4, Solyc03g096890.3, Solyc03g111800.2, Solyc03g112050.4, Solyc03g115710.1, Solyc03g117790.2, Solyc03g119140.4, Solyc03g121440.4, Solyc03g121780.1, Solyc03g122230.2, Solyc04g006930.3, Solyc04g007100.4, Solyc04g008400.1, Solyc04g008650.4, Solyc04g009040.4, Solyc04g010070.4, Solyc04g012170.4, Solyc04g014410.4, Solyc04g015460.4, Solyc04g049380.4, Solyc04g051460.4,
Solyc04g071920.2, Solyc04g072570.3, Solyc04g077340.3, Solyc04g079710.4, Solyc04g081910.4, Solyc04g082260.4, Solyc04g082500.4, Solyc04g083010.4, Solyc05g005660.1, Solyc05g008930.3, Solyc05g008970.1, Solyc05g008990.3, Solyc05g009010.1, Solyc05g009070.4, Solyc05g010530.3, Solyc05g013270.2, Solyc05g014760.3, Solyc05g025820.4, Solyc05g051610.3, Solyc05g052770.1, Solyc05g052980.4, Solyc05g055740.4, Solyc05g055860.4, Solyc05g055980.4, Solyc06g005230.3,
Solyc06g005500.4, Solyc06g005880.4, Solyc06g006010.3, Solyc06g006024.1, Solyc06g008890.4, Solyc06g009550.4, Solyc06g010260.3, Solyc06g036080.4, Solyc06g036470.3, Solyc06g048560.2, Solyc06g048740.3, Solyc06g050290.1, Solyc06g053620.4, Solyc06g053730.1, Solyc06g063150.4, Solyc06g064660.4, Solyc06g065380.4, Solyc06g065920.4, Solyc06g068450.3, Solyc06g068590.4, Solyc06g069450.4, Solyc06g069610.1, Solyc06g075030.1, Solyc06g076600.2, Solyc06g082610.4,
Solyc06g082640.3, Solyc06g082700.1, Solyc07g005010.4, Solyc07g005450.3, Solyc07g005460.4, Solyc07g005920.3, Solyc07g006110.4, Solyc07g006480.4, Solyc07g006620.4, Solyc07g008400.3, Solyc07g018180.3, Solyc07g024010.2, Solyc07g024020.2, Solyc07g026800.1, Solyc07g049220.4, Solyc07g049560.3, Solyc07g053130.4, Solyc07g055860.4, Solyc07g062170.3, Solyc07g063000.4, Solyc07g063130.4, Solyc07g063480.3, Solyc07g063700.2, Solyc07g063730.3, Solyc07g063780.2,
Solyc07g066230.4, Solyc08g006140.3, Solyc08g007910.4, Solyc08g062140.1, Solyc08g065670.4, Solyc08g066330.3, Solyc08g066400.3, Solyc08g068250.4, Solyc08g069180.3, Solyc08g074230.1, Solyc08g074980.4, Solyc08g075593.1, Solyc08g076050.4, Solyc08g080457.1, Solyc08g081980.4, Solyc09g007510.3, Solyc09g007750.4, Solyc09g008950.1, Solyc09g009090.3, Solyc09g011060.2, Solyc09g015170.4, Solyc09g015230.1, Solyc09g018060.4, Solyc09g042660.4, Solyc09g055570.3,
Solyc09g056430.4, Solyc09g061940.3, Solyc09g065650.3, Solyc09g074320.3, Solyc09g075720.4, Solyc09g083200.4, Solyc10g008280.3, Solyc10g009350.4, Solyc10g017490.3, Solyc10g037910.3, Solyc10g054050.3, Solyc10g061930.1, Solyc10g061940.3, Solyc10g075040.3, Solyc10g076320.3, Solyc10g076530.2, Solyc10g076900.3, Solyc10g078800.3, Solyc10g080580.1, Solyc10g081740.3, Solyc10g085370.3, Solyc10g085450.3, Solyc11g008960.3, Solyc11g010130.3, Solyc11g010730.3,
Solyc11g013240.3, Solyc11g017280.2, Solyc11g044460.3, Solyc11g044940.1, Solyc11g066650.3, Solyc11g067060.3, Solyc11g072140.3, Solyc11g072910.1, Solyc12g005030.3, Solyc12g005160.3, Solyc12g005450.1, Solyc12g007280.3, Solyc12g008500.2, Solyc12g009570.3, Solyc12g010450.3, Solyc12g019410.3, Solyc12g021180.2, Solyc12g027870.1, Solyc12g036330.1, Solyc12g063050.3, Solyc12g089020.2, Solyc12g094410.3, Solyc12g094680.3, Solyc12g095830.3, Solyc12g096010.3,
Solyc12g096020.3, Solyc12g096710.2, Solyc12g099320.2, SRK2C, SYMRK, TCTR2, wee1

ADP-ribosylation (7):
- Solyc11g067250.3
- LOC101246372 (protein ADP-ribosyltransferase PARP3-like)
- Solyc08g074730.2
- LOC101251710 (poly [ADP-ribose] polymerase 2-like)
- Solyc12g017920.3
- Solyc12g096610.2
- LOC101247901 (poly [ADP-ribose] polymerase 1)

Tyrosine sulfation (1):
- LOC101261094 (protein-tyrosine sulfotransferase)

S-nitrosylation (3):
ADH3, LOC101245904, LOC101248480

S-glutathionylation (40):
- GRX22 (glutaredoxin)
- GRXS25 (glutaredoxin GrxS25)
- LOC101245287 (monothiol glutaredoxin-S10)
- LOC101247085 (glutaredoxin-C3)
- LOC101247917 (glutaredoxin-C1)
- LOC101249707 (glutaredoxin-C1-like)
- LOC101250881 (monothiol glutaredoxin-S1)
- LOC101251175 (monothiol glutaredoxin-S1)
- LOC101251187 (glutaredoxin-C11)
- LOC101251278 (monothiol glutaredoxin-S6-like)
- LOC101251465 (monothiol glutaredoxin-S1-like)
- LOC101251684 (glutaredoxin-C13)
- LOC101251769 (monothiol glutaredoxin-S1-like)
- LOC101251848 (glutaredoxin-C6)
- LOC101251885 (monothiol glutaredoxin-S6-like)
- LOC101252074 (monothiol glutaredoxin-S1-like)
- LOC101252183 (monothiol glutaredoxin-S1-like)
- LOC101252381 (monothiol glutaredoxin-S1-like)
- LOC101252678 (monothiol glutaredoxin-S1-like)
- LOC101252976 (monothiol glutaredoxin-S1-like)
- LOC101254986 (glutaredoxin)
- LOC101255509 (glutaredoxin-C9)
- LOC101255905 (glutaredoxin-C9-like)
- LOC101258188 (glutaredoxin-C11)
- LOC101258486 (glutaredoxin-C13)
- LOC101263930 (glutaredoxin-C1-like)
- LOC101265835 (monothiol glutaredoxin-S10)
- LOC101267713 (monothiol glutaredoxin-S4-like)
- LOC101268063 (glutaredoxin-C4)
- LOC101268133 (glutaredoxin-C1-like)
- LOC112940699 (glutaredoxin-C1-like)
- LOC112941253 (monothiol glutaredoxin-S1-like)
- LOC112941254 (monothiol glutaredoxin-S2-like)
- LOC544298 (glutaredoxin)
- Solyc00g028960.1
- Solyc01g067460.3
- Solyc08g062970.1
- Solyc09g074590.1
- Solyc09g074600.2
- Solyc10g008930.1

Hydroxylation (11):
LOC101244118, LOC101244153, LOC101245118, LOC101246711, LOC101254254, LOC101255367, LOC101259696, LOC101265933, LOC101267095, Solyc02g067530.4, Solyc02g087490.3

MapMan bin: Protein modification
Identifier: 18
Child terms with annotated genes: Protein modification > glycosylation (69); Protein modification > methylation (4); Protein modification > targeting peptide maturation (40); Protein modification > cysteine disulfide formation (20); Protein modification > protein folding (46); Protein modification > acetylation (14); Protein modification > lipidation (31); Protein modification > phosphorylation (1032); Protein modification > ADP-ribosylation (7); Protein modification > tyrosine sulfation (1); Protein modification > S-nitrosylation (3); Protein modification > S-glutathionylation (40); Protein modification > hydroxylation (11)
